# RNA processing > messenger ribonucleoparticle (mRNP) export > TREX/THO mRNP trafficking complex > mRNA export adaptor activities

Organism: Salvia bowleyana
Source: MapMan bin assignment (PLAZA 5.0)

RNA processing > messenger ribonucleoparticle (mRNP) export > TREX/THO mRNP trafficking complex > mRNA export adaptor activities > mRNA-binding adaptor (ALY/Tho4) (1):
SalBow2G1248

RNA processing > messenger ribonucleoparticle (mRNP) export > TREX/THO mRNP trafficking complex > mRNA export adaptor activities > UAP56-associated factor (UIEF) (2):
- SalBow8G0540
- SalBow6G1704

Identifier: 16.10.1.2
Parent bin: RNA processing > messenger ribonucleoparticle (mRNP) export > TREX/THO mRNP trafficking complex
Child terms with annotated genes: RNA processing > messenger ribonucleoparticle (mRNP) export > TREX/THO mRNP trafficking complex > mRNA export adaptor activities > mRNA-binding adaptor (ALY/Tho4) (1); RNA processing > messenger ribonucleoparticle (mRNP) export > TREX/THO mRNP trafficking complex > mRNA export adaptor activities > UAP56-associated factor (UIEF) (2)
